Pathway: Quorum sensing - Helicobacter felistomachi
KEGG pathway hfi02024
Organism: Helicobacter felistomachi (Prokaryotes > Bacteria > Campylobacterota > Helicobacter)
Genes are placed on KEGG's reference pathway by orthology. The organism may not use every step.
Only part of this genome's gene assignments is listed here.
Class: Cellular Processes > Cellular community - prokaryotes

[Genes]
  ribA (NHP21005_15750): GTP cyclohydrolase II [K01497; EC 3.5.4.25]
  NHP21005_15510: glutamate decarboxylase [K01580; EC 4.1.1.15]
  aroF (NHP21005_18200): 3-deoxy-7-phosphoheptulonate synthase [K01626; EC 2.5.1.54]
  trpE (NHP21005_05670): anthranilate synthase component I [K01657; EC 4.1.3.27]
  trpG (NHP21005_05680): anthranilate synthase component II [K01658; EC 4.1.3.27]
  secA (NHP21005_14750): preprotein translocase subunit SecA [K03070; EC 7.4.2.8]
  secE (NHP21005_07420): preprotein translocase subunit SecE [K03073]
  ffh (NHP21005_11720): signal recognition particle subunit SRP54 [K03106; EC 3.6.5.4]
  ftsY (NHP21005_18420): fused signal recognition particle receptor [K03110]
  yajC (NHP21005_00220): preprotein translocase subunit YajC [K03210]
  yidC (NHP21005_12960): YidC/Oxa1 family membrane protein insertase [K03217]
  ribG (NHP21005_14820): diaminohydroxyphosphoribosylaminopyrimidine deaminase / 5-amino-6-(5-phosphoribosylamino)uracil reductase [K11752; EC 3.5.4.26, 1.1.1.193]
